Ubiquinone biosynthesis in Sphingomonas rubra

Class: Cofactor biosynthesis. Proteins placed by automatic annotation (unreviewed entries).

Member: 4-hydroxybenzoate polyprenyltransferase (EC 2.5.1.39). Genes: ubiA (SAMN04488241_105100, A0A1I5SAT4)
  all-trans-octaprenyl diphosphate + 4-hydroxybenzoate = 4-hydroxy-3-(all-trans-octaprenyl)benzoate + diphosphate [RHEA:27782]
Member: 2-methoxy-6-polyprenyl-1,4-benzoquinol methylase (EC 2.1.1.201); demethylmenaquinone methyltransferase (EC 2.1.1.163). Genes: ubiE (SAMN04488241_102352, A0A1I5QXI0)
  a 2-methoxy-6-(all-trans-polyprenyl)benzene-1,4-diol + S-adenosyl-L-methionine = a 5-methoxy-2-methyl-3-(all-trans-polyprenyl)benzene-1,4-diol + S-adenosyl-L-homocysteine + H(+) [RHEA:28286]
  a 2-demethylmenaquinol + S-adenosyl-L-methionine = a menaquinol + S-adenosyl-L-homocysteine + H(+) [RHEA:42640]
Member: 3-demethylubiquinol 3-O-methyltransferase (EC 2.1.1.64); 2-polyprenyl-6-hydroxyphenol methylase (EC 2.1.1.222). Genes: ubiG (SAMN04488241_10737, A0A1I5T4B4)
  a 3-demethylubiquinol + S-adenosyl-L-methionine = a ubiquinol + S-adenosyl-L-homocysteine + H(+) [RHEA:44380]
  a 3-(all-trans-polyprenyl)benzene-1,2-diol + S-adenosyl-L-methionine = a 2-methoxy-6-(all-trans-polyprenyl)phenol + S-adenosyl-L-homocysteine + H(+) [RHEA:31411]
Member: 3-demethoxyubiquinol 3-hydroxylase (EC 1.14.99.60). Genes: coq7 (SAMN04488241_110154, A0A1I5U671)
  a 5-methoxy-2-methyl-3-(all-trans-polyprenyl)benzene-1,4-diol + AH2 + O2 = a 3-demethylubiquinol + A + H2O [RHEA:50908]
Other members. Genes: SAMN04488241_102351 (A0A1I5QYC0), SAMN04488241_10851 (A0A1I5TIC9)
